Amino acid catabolism

Organism: Fragaria vesca
Source: Plant Reactome R-FVE-5655124; GO: amino acid catabolic process (GO:0009063)

Inferred computationally, by protein orthology, from the curated rice pathway; names of forms and residue numbers follow that pathway's proteins.

Part of: Amino acid metabolism
Sub-pathways:
- Asparagine degradation I
- Glutamate degradation
- Lysine degradation I
- Lysine degradation II
- Phenylalanine degradation III
- Threonine degradation
- tyrosine degradation I
- Proline degradation
- Valine degradation
- Cysteine degradation

Members (sub-pathways included) (54): mrna00605.1-v1.0-hybrid, mrna00662.1-v1.0-hybrid, mrna00664.1-v1.0-hybrid, mrna02644.1-v1.0-hybrid, mrna02645.1-v1.0-hybrid, mrna03231.1-v1.0-hybrid, mrna03335.1-v1.0-hybrid, mrna03806.1-v1.0-hybrid, mrna03810.1-v1.0-hybrid, mrna04494.1-v1.0-hybrid, mrna05329.1-v1.0-hybrid, mrna05582.1-v1.0-hybrid, mrna05598.1-v1.0-hybrid, mrna07034.1-v1.0-hybrid, mrna07945.1-v1.0-hybrid, mrna08364.1-v1.0-hybrid, mrna09199.1-v1.0-hybrid, mrna09200.1-v1.0-hybrid, mrna09305.1-v1.0-hybrid, mrna09878.1-v1.0-hybrid, mrna09879.1-v1.0-hybrid, mrna11538.1-v1.0-hybrid, mrna12521.1-v1.0-hybrid, mrna12969.1-v1.0-hybrid, mrna13476.1-v1.0-hybrid, mrna14819.1-v1.0-hybrid, mrna15009.1-v1.0-hybrid, mrna15453.1-v1.0-hybrid, mrna16656.1-v1.0-hybrid, mrna18543.1-v1.0-hybrid, mrna18910.1-v1.0-hybrid, mrna19242.1-v1.0-hybrid, mrna19400.1-v1.0-hybrid, mrna19708.1-v1.0-hybrid, mrna19762.1-v1.0-hybrid, mrna22917.1-v1.0-hybrid, mrna22918.1-v1.0-hybrid, mrna23438.1-v1.0-hybrid, mrna23955.1-v1.0-hybrid, mrna24209.1-v1.0-hybrid, mrna24212.1-v1.0-hybrid, mrna24982.1-v1.0-hybrid, mrna26130.1-v1.0-hybrid, mrna26673.1-v1.0-hybrid, mrna27194.1-v1.0-hybrid, mrna28754.1-v1.0-hybrid, mrna28873.1-v1.0-hybrid, mrna29279.1-v1.0-hybrid, mrna29815.1-v1.0-hybrid, mrna30068.1-v1.0-hybrid, mrna30069.1-v1.0-hybrid, mrna30524.1-v1.0-hybrid, mrna31741.1-v1.0-hybrid, mrna32166.1-v1.0-hybrid